5-phospho-alpha-D-ribose 1-diphosphate biosynthesis in Schinkia azotoformans LMG 9581

Class: Metabolic intermediate biosynthesis. Proteins placed by automatic annotation (unreviewed entries).

Sub-pathway: 5-phospho-alpha-D-ribose 1-diphosphate from D-ribose 5-phosphate (route I)
Step 1 of 1: ribose-phosphate diphosphokinase (EC 2.7.6.1). Genes: prs (BAZO_20773, K6CQY6)
  D-ribose 5-phosphate + ATP = 5-phospho-alpha-D-ribose 1-diphosphate + AMP + H(+) [RHEA:15609]

Not placed at a step:
Member: phosphopentomutase (EC 5.4.2.7). Genes: deoB (BAZO_19043, K6D4Y7)
  2-deoxy-alpha-D-ribose 1-phosphate = 2-deoxy-D-ribose 5-phosphate [RHEA:27658]
  alpha-D-ribose 1-phosphate = D-ribose 5-phosphate [RHEA:18793]
